EMBL GEMs Cruoricaptor ignavus DSM 25479: Cell Envelope Biosynthesis
Organism: Cruoricaptor ignavus DSM 25479
124 reactions and 44 genes.
The model file names no subsystems; reactions are grouped by the subsystem or pathway that their identifiers have in BiGG, VMH, KEGG or MetaCyc, so a group may be only a fragment of its pathway.

1. 3-oxoacyl-[acyl-carrier-protein] reductase (n-C4:0) (3OAR40), EC 1.1.1.100
   Acetoacetyl-ACP + H+ + NADPH <=> (3R)-3-Hydroxyacyl-[acyl-carrier protein] + NADP+  (cytosol)
   Genes: WP_073178028.1 or WP_073179400.1 or WP_073180002.1

2. 3-hydroxyacyl-[acyl-carrier-protein] dehydratase (n-C4:0) (3HAD40), EC 4.2.1.58
   (3R)-3-Hydroxyacyl-[acyl-carrier protein] => But-2-enoyl-[acyl-carrier protein] + H2O  (cytosol)

3. Enoyl-[acyl-carrier-protein] reductase (NADH) (n-C4:0) (EAR40x), EC 2.3.1.-
   But-2-enoyl-[acyl-carrier protein] + H+ + NADH => Butyryl-ACP (n-C4:0ACP) + NAD+  (cytosol)
   Genes: WP_073178394.1 or WP_073180403.1

4. 3-oxoacyl-[acyl-carrier-protein] synthase (n-C6:0) (3OAS60), EC 2.3.1.86
   Butyryl-ACP (n-C4:0ACP) + H+ + Malonyl-[acyl-carrier protein] => 3-Oxohexanoyl-[acyl-carrier protein] + Acyl carrier protein + CO2  (cytosol)
   Genes: WP_073177469.1 or WP_073178564.1 or WP_073179197.1 or WP_073179209.1

5. 3-oxoacyl-[acyl-carrier-protein] reductase (n-C6:0) (3OAR60), EC 2.3.1.86
   3-Oxohexanoyl-[acyl-carrier protein] + H+ + NADPH <=> (R)-3-Hydroxyhexanoyl-[acyl-carrier protein] + NADP+  (cytosol)
   Genes: WP_073178028.1 or WP_073179400.1 or WP_073180002.1

6. 3-hydroxyacyl-[acyl-carrier-protein] dehydratase (n-C6:0) (3HAD60), EC 4.2.1.59
   (R)-3-Hydroxyhexanoyl-[acyl-carrier protein] => H2O + Trans-Hex-2-enoyl-[acyl-carrier protein]  (cytosol)

7. Enoyl-[acyl-carrier-protein] reductase (NADH) (n-C6:0) (EAR60x), EC 2.3.1.-
   H+ + NADH + Trans-Hex-2-enoyl-[acyl-carrier protein] => Hexanoyl-ACP (n-C6:0ACP) + NAD+  (cytosol)
   Genes: WP_073178394.1 or WP_073180403.1

8. 3-oxoacyl-[acyl-carrier-protein] synthase (n-C8:0) (3OAS80), EC 2.3.1.86
   H+ + Hexanoyl-ACP (n-C6:0ACP) + Malonyl-[acyl-carrier protein] => 3-Oxooctanoyl-[acyl-carrier protein] + Acyl carrier protein + CO2  (cytosol)
   Genes: WP_073177469.1 or WP_073178564.1 or WP_073179197.1 or WP_073179209.1

9. 3-oxoacyl-[acyl-carrier-protein] reductase (n-C8:0) (3OAR80), EC 2.3.1.86
   3-Oxooctanoyl-[acyl-carrier protein] + H+ + NADPH <=> (R)-3-Hydroxyoctanoyl-[acyl-carrier protein] + NADP+  (cytosol)
   Genes: WP_073178028.1 or WP_073179400.1 or WP_073180002.1

10. 3-hydroxyacyl-[acyl-carrier-protein] dehydratase (n-C8:0) (3HAD80), EC 4.2.1.59
   (R)-3-Hydroxyoctanoyl-[acyl-carrier protein] => H2O + Trans-Oct-2-enoyl-[acyl-carrier protein]  (cytosol)

11. Enoyl-[acyl-carrier-protein] reductase (NADH) (n-C8:0) (EAR80x), EC 2.3.1.-
   H+ + NADH + Trans-Oct-2-enoyl-[acyl-carrier protein] => NAD+ + Octanoyl-ACP (n-C8:0ACP)  (cytosol)
   Genes: WP_073178394.1 or WP_073180403.1

12. 3-oxoacyl-[acyl-carrier-protein] synthase (n-C10:0) (3OAS100), EC 2.3.1.86
   H+ + Malonyl-[acyl-carrier protein] + Octanoyl-ACP (n-C8:0ACP) => 3-Oxodecanoyl-[acyl-carrier protein] + Acyl carrier protein + CO2  (cytosol)
   Genes: WP_073177469.1 or WP_073178564.1 or WP_073179197.1 or WP_073179209.1

13. 3-oxoacyl-[acyl-carrier-protein] reductase (n-C10:0) (3OAR100), EC 2.3.1.86
   3-Oxodecanoyl-[acyl-carrier protein] + H+ + NADPH <=> (R)-3-Hydroxydecanoyl-[acyl-carrier protein] + NADP+  (cytosol)
   Genes: WP_073178028.1 or WP_073179400.1 or WP_073180002.1

14. 3-hydroxyacyl-[acyl-carrier-protein] dehydratase (n-C10:0) (3HAD100), EC 4.2.1.59
   (R)-3-Hydroxydecanoyl-[acyl-carrier protein] => H2O + Trans-Dec-2-enoyl-[acyl-carrier protein]  (cytosol)

15. Enoyl-[acyl-carrier-protein] reductase (NADH) (n-C10:0) (EAR100x), EC 2.3.1.-
   H+ + NADH + Trans-Dec-2-enoyl-[acyl-carrier protein] => Decanoyl-ACP (n-C10:0ACP) + NAD+  (cytosol)
   Genes: WP_073178394.1 or WP_073180403.1

16. 3-oxoacyl-[acyl-carrier-protein] synthase (n-C12:0) (3OAS120), EC 2.3.1.86
   Decanoyl-ACP (n-C10:0ACP) + H+ + Malonyl-[acyl-carrier protein] => 3-Oxododecanoyl-[acyl-carrier protein] + Acyl carrier protein + CO2  (cytosol)
   Genes: WP_073177469.1 or WP_073178564.1 or WP_073179197.1 or WP_073179209.1

17. 3-oxoacyl-[acyl-carrier-protein] reductase (n-C12:0) (3OAR120), EC 2.3.1.86
   3-Oxododecanoyl-[acyl-carrier protein] + H+ + NADPH <=> (R)-3-Hydroxydodecanoyl-[acyl-carrier protein] + NADP+  (cytosol)
   Genes: WP_073178028.1 or WP_073179400.1 or WP_073180002.1

18. 3-hydroxyacyl-[acyl-carrier-protein] dehydratase (n-C12:0) (3HAD120), EC 4.2.1.59
   (R)-3-Hydroxydodecanoyl-[acyl-carrier protein] => H2O + Trans-Dodec-2-enoyl-[acyl-carrier protein]  (cytosol)

19. Enoyl-[acyl-carrier-protein] reductase (NADH) (n-C12:0) (EAR120x), EC 2.3.1.-
   H+ + NADH + Trans-Dodec-2-enoyl-[acyl-carrier protein] => Dodecanoyl-ACP (n-C12:0ACP) + NAD+  (cytosol)
   Genes: WP_073178394.1 or WP_073180403.1

20. 3-oxoacyl-[acyl-carrier-protein] synthase (n-C14:0) (3OAS140), EC 2.3.1.86
   Dodecanoyl-ACP (n-C12:0ACP) + H+ + Malonyl-[acyl-carrier protein] => 3-Oxotetradecanoyl-[acyl-carrier protein] + Acyl carrier protein + CO2  (cytosol)
   Genes: WP_073177469.1 or WP_073178564.1 or WP_073179197.1 or WP_073179209.1

21. 3-oxoacyl-[acyl-carrier-protein] reductase (n-C14:0) (3OAR140), EC 2.3.1.86
   3-Oxotetradecanoyl-[acyl-carrier protein] + H+ + NADPH <=> (R)-3-Hydroxytetradecanoyl-[acyl-carrier protein] + NADP+  (cytosol)
   Genes: WP_073178028.1 or WP_073179400.1 or WP_073180002.1

22. 3-hydroxyacyl-[acyl-carrier-protein] dehydratase (n-C14:0) (3HAD140), EC 4.2.1.59
   (R)-3-Hydroxytetradecanoyl-[acyl-carrier protein] => H2O + Trans-Tetradec-2-enoyl-[acyl-carrier protein]  (cytosol)

23. Enoyl-[acyl-carrier-protein] reductase (NADH) (n-C14:0) (EAR140x), EC 2.3.1.-
   H+ + NADH + Trans-Tetradec-2-enoyl-[acyl-carrier protein] => Myristoyl-ACP (n-C14:0ACP) + NAD+  (cytosol)
   Genes: WP_073178394.1 or WP_073180403.1

24. 3-oxoacyl-[acyl-carrier-protein] synthase (n-C16:0) (3OAS160), EC 2.3.1.86
   H+ + Malonyl-[acyl-carrier protein] + Myristoyl-ACP (n-C14:0ACP) => 3-Oxohexadecanoyl-[acyl-carrier protein] + Acyl carrier protein + CO2  (cytosol)
   Genes: WP_073177469.1 or WP_073178564.1 or WP_073179197.1 or WP_073179209.1

25. 3-oxoacyl-[acyl-carrier-protein] reductase (n-C16:0) (3OAR160), EC 2.3.1.86
   3-Oxohexadecanoyl-[acyl-carrier protein] + H+ + NADPH <=> R-3-hydroxypalmitoyl-[acyl-carrier protein] + NADP+  (cytosol)
   Genes: WP_073178028.1 or WP_073179400.1 or WP_073180002.1

26. 3-hydroxyacyl-[acyl-carrier-protein] dehydratase (n-C16:0) (3HAD160), EC 4.2.1.59
   R-3-hydroxypalmitoyl-[acyl-carrier protein] => H2O + Trans-Hexadec-2-enoyl-[acyl-carrier protein]  (cytosol)

27. Enoyl-[acyl-carrier-protein] reductase (NADH) (n-C16:0) (EAR160x), EC 1.3.1.9
   H+ + NADH + Trans-Hexadec-2-enoyl-[acyl-carrier protein] => NAD+ + Palmitoyl-ACP (n-C16:0ACP)  (cytosol)
   Genes: WP_073178394.1 or WP_073180403.1

28. 3-oxoacyl-[acyl-carrier-protein] synthase (n-C18:0) (3OAS180), EC 2.3.1.41
   H+ + Malonyl-[acyl-carrier protein] + Palmitoyl-ACP (n-C16:0ACP) => 3-Oxooctadecanoyl-[acyl-carrier protein] + Acyl carrier protein + CO2  (cytosol)
   Genes: WP_073177469.1 or WP_073178564.1 or WP_073179197.1 or WP_073179209.1

29. 3-oxoacyl-[acyl-carrier-protein] reductase (n-C18:0) (3OAR180), EC 1.1.1.100
   3-Oxooctadecanoyl-[acyl-carrier protein] + H+ + NADPH <=> (R)-3-Hydroxyoctadecanoyl-[acyl-carrier protein] + NADP+  (cytosol)
   Genes: WP_073178028.1 or WP_073179400.1 or WP_073180002.1

30. 3-hydroxyacyl-[acyl-carrier-protein] dehydratase (n-C18:0) (3HAD180), EC 4.2.1.61
   (R)-3-Hydroxyoctadecanoyl-[acyl-carrier protein] => H2O + Trans-octadec-2-enoyl-[acyl-carrier protein]  (cytosol)

31. Enoyl-[acyl-carrier-protein] reductase (NADH) (n-C18:0) (EAR180x), EC 1.3.1.9
   H+ + NADH + Trans-octadec-2-enoyl-[acyl-carrier protein] => NAD+ + Octadecanoyl-ACP (n-C18:0ACP)  (cytosol)
   Genes: WP_073178394.1 or WP_073180403.1

32. Enoyl-[acyl-carrier-protein] reductase (NADPH) (n-C18:0) (EAR180y), EC 1.3.1.10
   H+ + NADPH + Trans-octadec-2-enoyl-[acyl-carrier protein] => NADP+ + Octadecanoyl-ACP (n-C18:0ACP)  (cytosol)
   Genes: WP_073178394.1

33. Acyl-[acyl-carrier-protein] synthetase (n-C14:0) (AACPS1), EC 6.2.1.20
   Acyl carrier protein + ATP + Tetradecanoate (n-C14:0) => AMP + Myristoyl-ACP (n-C14:0ACP) + Diphosphate  (cytosol)
   Genes: WP_073179231.1

34. Fatty-acyl-ACP hydrolase (FA140ACPHi), EC 3.1.2.14
   H2O + Myristoyl-ACP (n-C14:0ACP) => Acyl carrier protein + H+ + Tetradecanoate (n-C14:0)  (cytosol)
   Genes: WP_073180766.1

35. Acyl-[acyl-carrier-protein] synthetase  (n-C14:1) (AACPS2), EC 6.2.1.20
   Acyl carrier protein + ATP + Tetradecenoate (n-C14:1) => AMP + Diphosphate + Cis-tetradec-7-enoyl-[acyl-carrier protein] (n-C14:1)  (cytosol)
   Genes: WP_073179231.1

36. 3-oxoacyl-[acyl-carrier-protein] synthase (n-C16:1) (3OAS161), EC 2.3.1.41
   H+ + Malonyl-[acyl-carrier protein] + Cis-tetradec-7-enoyl-[acyl-carrier protein] (n-C14:1) => 3-oxo-cis-palm-9-eoyl-[acyl-carrier protein] + Acyl carrier protein + CO2  (cytosol)
   Genes: WP_073177469.1 or WP_073178564.1 or WP_073179197.1 or WP_073179209.1

37. 3-oxoacyl-[acyl-carrier-protein] reductase (n-C16:1) (3OAR161), EC 1.1.1.100
   3-oxo-cis-palm-9-eoyl-[acyl-carrier protein] + H+ + NADPH => (R)-3-hydroxy-cis-palm-9-eoyl-[acyl-carrier protein] + NADP+  (cytosol)
   Genes: WP_073178028.1 or WP_073179400.1 or WP_073180002.1

38. 3-hydroxyacyl-[acyl-carrier-protein] dehydratase (n-C16:1) (3HAD161), EC 4.2.1.61
   (R)-3-hydroxy-cis-palm-9-eoyl-[acyl-carrier protein] => H2O + Trans-3-cis-9-palmitoleoyl-[acyl-carrier protein]  (cytosol)

39. Enoyl-[acyl-carrier-protein] reductase (NADH) (n-C16:1) (EAR161x), EC 1.3.1.9
   H+ + NADH + Trans-3-cis-9-palmitoleoyl-[acyl-carrier protein] => Cis-hexadec-9-enoyl-[acyl-carrier protein] (n-C16:1) + NAD+  (cytosol)
   Genes: WP_073178394.1 or WP_073180403.1

40. 3-oxoacyl-[acyl-carrier-protein] synthase (n-C18:1) (3OAS181), EC 2.3.1.179
   H+ + Cis-hexadec-9-enoyl-[acyl-carrier protein] (n-C16:1) + Malonyl-[acyl-carrier protein] => 3-oxo-cis-vacc-11-enoyl-[acyl-carrier protein] + Acyl carrier protein + CO2  (cytosol)
   Genes: WP_073177469.1 or WP_073178564.1 or WP_073179197.1 or WP_073179209.1

41. 3-oxoacyl-[acyl-carrier-protein] reductase (n-C18:1) (3OAR181), EC 1.1.1.100
   3-oxo-cis-vacc-11-enoyl-[acyl-carrier protein] + H+ + NADPH => (R)-3-hydroxy-cis-vacc-11-enoyl-[acyl-carrier protein] + NADP+  (cytosol)
   Genes: WP_073178028.1 or WP_073179400.1 or WP_073180002.1

42. 3-hydroxyacyl-[acyl-carrier-protein] dehydratase (n-C18:1) (3HAD181), EC 4.2.1.61
   (R)-3-hydroxy-cis-vacc-11-enoyl-[acyl-carrier protein] => H2O + Trans-3-cis-11-vacceoyl-[acyl-carrier protein]  (cytosol)

43. Enoyl-[acyl-carrier-protein] reductase (NADH) (n-C18:1) (EAR181x), EC 1.3.1.9
   H+ + NADH + Trans-3-cis-11-vacceoyl-[acyl-carrier protein] => NAD+ + Cis-octadec-11-enoyl-[acyl-carrier protein] (n-C18:1)  (cytosol)
   Genes: WP_073178394.1 or WP_073180403.1

44. Acyl-[acyl-carrier-protein] synthetase  (n-C16:0) (AACPS3), EC 6.2.1.20
   Acyl carrier protein + ATP + Hexadecanoate (n-C16:0) => AMP + Palmitoyl-ACP (n-C16:0ACP) + Diphosphate  (cytosol)
   Genes: WP_073179231.1

45. Fatty-acyl-ACP hydrolase (FA160ACPHi), EC 3.1.2.14
   H2O + Palmitoyl-ACP (n-C16:0ACP) => Acyl carrier protein + H+ + Hexadecanoate (n-C16:0)  (cytosol)
   Genes: WP_073180766.1

46. Acyl-[acyl-carrier-protein] synthetase  (n-C16:1) (AACPS4)
   Acyl carrier protein + ATP + Hexadecenoate (n-C16:1) => AMP + Cis-hexadec-9-enoyl-[acyl-carrier protein] (n-C16:1) + Diphosphate  (cytosol)
   Genes: WP_073179231.1

47. Fatty-acyl-ACP hydrolase (FA161ACPHi), EC 3.1.2.14
   H2O + Cis-hexadec-9-enoyl-[acyl-carrier protein] (n-C16:1) => Acyl carrier protein + H+ + Hexadecenoate (n-C16:1)  (cytosol)
   Genes: WP_073180766.1

48. Acyl-[acyl-carrier-protein] synthetase  (n-C18:1) (AACPS5)
   Acyl carrier protein + ATP + Octadecenoate (n-C18:1) => AMP + Cis-octadec-11-enoyl-[acyl-carrier protein] (n-C18:1) + Diphosphate  (cytosol)
   Genes: WP_073179231.1

49. Acyl-[acyl-carrier-protein] synthetase  (n-C18:0) (AACPS6), EC 6.2.1.20
   Acyl carrier protein + ATP + Octadecanoate (n-C18:0) => AMP + Octadecanoyl-ACP (n-C18:0ACP) + Diphosphate  (cytosol)
   Genes: WP_073179231.1

50. Acyl-[acyl-carrier-protein] synthetase  (n-C12:0) (AACPS7), EC 6.2.1.
   Acyl carrier protein + ATP + Dodecanoate (n-C12:0) => AMP + Dodecanoyl-ACP (n-C12:0ACP) + Diphosphate  (cytosol)
   Genes: WP_073179231.1

51. Fatty-acyl-ACP hydrolase (FA120ACPHi), EC 3.1.2.21
   Dodecanoyl-ACP (n-C12:0ACP) + H2O => Acyl carrier protein + Dodecanoate (n-C12:0) + H+  (cytosol)
   Genes: WP_073180766.1

52. Acyl-[acyl-carrier-protein] synthetase  (n-C10:0) (AACPS8), EC 6.2.1.20
   Acyl carrier protein + ATP + Decanoate (n-C10:0) => AMP + Decanoyl-ACP (n-C10:0ACP) + Diphosphate  (cytosol)
   Genes: WP_073179231.1

53. Fatty-acyl-ACP hydrolase (FA100ACPHi), EC 3.1.2.21
   Decanoyl-ACP (n-C10:0ACP) + H2O => Acyl carrier protein + Decanoate (n-C10:0) + H+  (cytosol)
   Genes: WP_073180766.1

54. Acyl-[acyl-carrier-protein] synthetase  (n-C8:0) (AACPS9), EC 6.2.1.
   Acyl carrier protein + ATP + Octanoate (n-C8:0) => AMP + Octanoyl-ACP (n-C8:0ACP) + Diphosphate  (cytosol)
   Genes: WP_073179231.1

55. Fatty-acyl-ACP hydrolase (FA80ACPHi), EC 3.1.2.21
   H2O + Octanoyl-ACP (n-C8:0ACP) => Acyl carrier protein + H+ + Octanoate (n-C8:0)  (cytosol)
   Genes: WP_073180766.1

56. Enoyl-[acyl-carrier-protein] reductase (NADPH) (n-C16:1) (EAR161y), EC 1.3.1.10
   H+ + NADPH + Trans-3-cis-9-palmitoleoyl-[acyl-carrier protein] => Cis-hexadec-9-enoyl-[acyl-carrier protein] (n-C16:1) + NADP+  (cytosol)
   Genes: WP_073178394.1

57. Fatty-acyl-ACP hydrolase (FA141ACPHi), EC 3.1.2.14
   H2O + Cis-tetradec-7-enoyl-[acyl-carrier protein] (n-C14:1) => Acyl carrier protein + H+ + Tetradecenoate (n-C14:1)  (cytosol)
   Genes: WP_073180766.1

58. Enoyl-[acyl-carrier-protein] reductase (NADPH) (n-C16:0) (EAR160y), EC 1.3.1.10
   H+ + NADPH + Trans-Hexadec-2-enoyl-[acyl-carrier protein] => NADP+ + Palmitoyl-ACP (n-C16:0ACP)  (cytosol)
   Genes: WP_073178394.1

59. Enoyl-[acyl-carrier-protein] reductase (NADPH) (n-C14:0) (EAR140y), EC 2.3.1.86
   H+ + NADPH + Trans-Tetradec-2-enoyl-[acyl-carrier protein] => Myristoyl-ACP (n-C14:0ACP) + NADP+  (cytosol)
   Genes: WP_073178394.1

60. Enoyl-[acyl-carrier-protein] reductase (NADPH) (n-C12:0) (EAR120y), EC 2.3.1.86
   H+ + NADPH + Trans-Dodec-2-enoyl-[acyl-carrier protein] => Dodecanoyl-ACP (n-C12:0ACP) + NADP+  (cytosol)
   Genes: WP_073178394.1

61. Enoyl-[acyl-carrier-protein] reductase (NADPH) (n-C10:0) (EAR100y), EC 2.3.1.86
   H+ + NADPH + Trans-Dec-2-enoyl-[acyl-carrier protein] => Decanoyl-ACP (n-C10:0ACP) + NADP+  (cytosol)
   Genes: WP_073178394.1

62. Trans-2-decenoyl-ACP isomerase (T2DECAI)
   Trans-Dec-2-enoyl-[acyl-carrier protein] <=> Cis-dec-3-enoyl-[acyl-carrier protein] (n-C10:1)  (cytosol)

63. 3-oxoacyl-[acyl-carrier-protein] synthase (n-C12:1) (3OAS121), EC 2.3.1.41
   Cis-dec-3-enoyl-[acyl-carrier protein] (n-C10:1) + H+ + Malonyl-[acyl-carrier protein] => 3-oxo-cis-dodec-5-enoyl-[acyl-carrier protein] + Acyl carrier protein + CO2  (cytosol)
   Genes: WP_073177469.1 or WP_073178564.1 or WP_073179197.1 or WP_073179209.1

64. 3-oxoacyl-[acyl-carrier-protein] reductase (n-C12:1) (3OAR121), EC 1.1.1.100
   3-oxo-cis-dodec-5-enoyl-[acyl-carrier protein] + H+ + NADPH => (R)-3-hydroxy-cis-dodec-5-enoyl-[acyl-carrier protein] + NADP+  (cytosol)
   Genes: WP_073178028.1 or WP_073179400.1 or WP_073180002.1

65. 3-hydroxyacyl-[acyl-carrier-protein] dehydratase (n-C12:1) (3HAD121), EC 4.2.1.61
   (R)-3-hydroxy-cis-dodec-5-enoyl-[acyl-carrier protein] => H2O + Trans-3-cis-5-dodecenoyl-[acyl-carrier protein]  (cytosol)

66. Enoyl-[acyl-carrier-protein] reductase (NADH) (n-C12:1) (EAR121x), EC 1.3.1.9
   H+ + NADH + Trans-3-cis-5-dodecenoyl-[acyl-carrier protein] => Cis-dodec-5-enoyl-[acyl-carrier protein] (n-C12:1) + NAD+  (cytosol)
   Genes: WP_073178394.1 or WP_073180403.1

67. 3-oxoacyl-[acyl-carrier-protein] synthase (n-C14:1) (3OAS141), EC 2.3.1.41
   Cis-dodec-5-enoyl-[acyl-carrier protein] (n-C12:1) + H+ + Malonyl-[acyl-carrier protein] => 3-oxo-cis-myristol-7-eoyl-[acyl-carrier protein] + Acyl carrier protein + CO2  (cytosol)
   Genes: WP_073177469.1 or WP_073178564.1 or WP_073179197.1 or WP_073179209.1

68. 3-oxoacyl-[acyl-carrier-protein] reductase (n-C14:1) (3OAR141), EC 1.1.1.100
   3-oxo-cis-myristol-7-eoyl-[acyl-carrier protein] + H+ + NADPH => (R)-3-hydroxy-cis-myristol-7-eoyl-[acyl-carrier protein] + NADP+  (cytosol)
   Genes: WP_073178028.1 or WP_073179400.1 or WP_073180002.1

69. 3-hydroxyacyl-[acyl-carrier-protein] dehydratase (n-C14:1) (3HAD141), EC 4.2.1.61
   (R)-3-hydroxy-cis-myristol-7-eoyl-[acyl-carrier protein] => H2O + Trans-3-cis-7-myristoleoyl-[acyl-carrier protein]  (cytosol)

70. Enoyl-[acyl-carrier-protein] reductase (NADH) (n-C14:1) (EAR141x), EC 1.3.1.9
   H+ + NADH + Trans-3-cis-7-myristoleoyl-[acyl-carrier protein] => NAD+ + Cis-tetradec-7-enoyl-[acyl-carrier protein] (n-C14:1)  (cytosol)
   Genes: WP_073178394.1 or WP_073180403.1

71. Enoyl-[acyl-carrier-protein] reductase (NADPH) (n-C14:1) (EAR141y), EC 1.3.1.10
   H+ + NADPH + Trans-3-cis-7-myristoleoyl-[acyl-carrier protein] => NADP+ + Cis-tetradec-7-enoyl-[acyl-carrier protein] (n-C14:1)  (cytosol)
   Genes: WP_073178394.1

72. Enoyl-[acyl-carrier-protein] reductase (NADPH) (n-C12:1) (EAR121y), EC 1.3.1.10
   H+ + NADPH + Trans-3-cis-5-dodecenoyl-[acyl-carrier protein] => Cis-dodec-5-enoyl-[acyl-carrier protein] (n-C12:1) + NADP+  (cytosol)
   Genes: WP_073178394.1

73. Enoyl-[acyl-carrier-protein] reductase (NADPH) (n-C8:0) (EAR80y), EC 2.3.1.86
   H+ + NADPH + Trans-Oct-2-enoyl-[acyl-carrier protein] => NADP+ + Octanoyl-ACP (n-C8:0ACP)  (cytosol)
   Genes: WP_073178394.1

74. Enoyl-[acyl-carrier-protein] reductase (NADPH) (n-C6:0) (EAR60y), EC 2.3.1.86
   H+ + NADPH + Trans-Hex-2-enoyl-[acyl-carrier protein] => Hexanoyl-ACP (n-C6:0ACP) + NADP+  (cytosol)
   Genes: WP_073178394.1

75. Enoyl-[acyl-carrier-protein] reductase (NADPH) (n-C4:0) (EAR40y), EC 2.3.1.86
   But-2-enoyl-[acyl-carrier protein] + H+ + NADPH => Butyryl-ACP (n-C4:0ACP) + NADP+  (cytosol)
   Genes: WP_073178394.1

76. D-alanine-D-alanine ligase (reversible) (ALAALAr), EC 6.3.2.4
   2 D-Alanine + ATP <=> ADP + D-Alanyl-D-alanine + H+ + Phosphate  (cytosol)
   Genes: WP_073177305.1

77. UDP-N-acetylmuramoyl-L-alanyl-D-glutamyl-meso-2,6-diaminopimeloyl-D-alanyl-D-alanine synthetase (UGMDDS), EC 6.3.2.10
   D-Alanyl-D-alanine + ATP + UDP-N-acetylmuramoyl-L-alanyl-D-gamma-glutamyl-meso-2,6-diaminopimelate => ADP + H+ + Phosphate + UDP-N-acetylmuramoyl-L-alanyl-D-glutamyl-meso-2,6-diaminopimeloyl-D-alanyl-D-alanine  (cytosol)
   Genes: WP_073179448.1

78. Phospho-N-acetylmuramoyl-pentapeptide-transferase (meso-2,6-diaminopimelate) (PAPPT3), EC 2.7.8.13
   Undecaprenyl phosphate + UDP-N-acetylmuramoyl-L-alanyl-D-glutamyl-meso-2,6-diaminopimeloyl-D-alanyl-D-alanine => Undecaprenyl-diphospho-N-acetylmuramoyl-L-alanyl-D-glutamyl-meso-2,6-diaminopimeloyl-D-alanyl-D-alanine + UMP  (cytosol)
   Genes: WP_073179963.1

79. UDP-N-acetylglucosamine-N-acetylmuramyl-(pentapeptide)pyrophosphoryl-undecaprenol N-acetylglucosamine transferase (UAGPT3), EC 2.4.1.227
   UDP-N-acetyl-D-glucosamine + Undecaprenyl-diphospho-N-acetylmuramoyl-L-alanyl-D-glutamyl-meso-2,6-diaminopimeloyl-D-alanyl-D-alanine => H+ + Undecaprenyl-diphospho-N-acetylmuramoyl-(N-acetylglucosamine)-L-ala-D-glu-meso-2,6-diaminopimeloyl-D-ala-D-ala + UDP  (cytosol)
   Genes: WP_073179967.1

80. Fatty-acid-CoA ligase (dodecanoate transport via vectoral Co-A coupling) (FACOAL120t2pp)
   ATP [cytosol] + CoA [cytosol] + Dodecanoate (n-C12:0) [periplasm] + H+ [periplasm] => AMP [cytosol] + Dodecanoyl-CoA (n-C12:0CoA) [cytosol] + H+ [cytosol] + Diphosphate [cytosol]
   Genes: WP_073178029.1

81. Fatty-acid-CoA ligase (tetradecanoate transport via vectoral Co-A coupling) (FACOAL140t2pp)
   ATP [cytosol] + CoA [cytosol] + H+ [periplasm] + Tetradecanoate (n-C14:0) [periplasm] => AMP [cytosol] + H+ [cytosol] + Diphosphate [cytosol] + Tetradecanoyl-CoA (n-C14:0CoA) [cytosol]
   Genes: WP_073178029.1

82. Fatty-acid-CoA thioesterase (tetradecanoate) (FACOAE140), EC 3.1.2.2
   H2O + Tetradecanoyl-CoA (n-C14:0CoA) => CoA + H+ + Tetradecanoate (n-C14:0)  (cytosol)
   Genes: WP_073177728.1

83. Fatty-acid-CoA ligase (tetradecenoate transport via vectoral Co-A coupling) (FACOAL141t2pp)
   ATP [cytosol] + CoA [cytosol] + H+ [periplasm] + Tetradecenoate (n-C14:1) [periplasm] => AMP [cytosol] + H+ [cytosol] + Diphosphate [cytosol] + Tetradecenoyl-CoA (n-C14:1CoA) [cytosol]
   Genes: WP_073178029.1

84. Fatty-acid-CoA ligase (hexadecanoate transport via vectoral Co-A coupling) (FACOAL160t2pp)
   ATP [cytosol] + CoA [cytosol] + H+ [periplasm] + Hexadecanoate (n-C16:0) [periplasm] => AMP [cytosol] + H+ [cytosol] + Palmitoyl-CoA (n-C16:0CoA) [cytosol] + Diphosphate [cytosol]
   Genes: WP_073178029.1

85. Fatty-acid-CoA thioesterase (hexadecanoate) (FACOAE160), EC 3.1.2.22
   H2O + Palmitoyl-CoA (n-C16:0CoA) => CoA + H+ + Hexadecanoate (n-C16:0)  (cytosol)
   Genes: WP_073177728.1

86. Fatty-acid-CoA ligase (hexadecenoate transport via vectoral Co-A coupling) (FACOAL161t2pp)
   ATP [cytosol] + CoA [cytosol] + H+ [periplasm] + Hexadecenoate (n-C16:1) [periplasm] => AMP [cytosol] + H+ [cytosol] + Hexadecenoyl-CoA (n-C16:1CoA) [cytosol] + Diphosphate [cytosol]
   Genes: WP_073178029.1

87. Fatty-acid-CoA thioesterase (hexadecenoate) (FACOAE161)
   H2O + Hexadecenoyl-CoA (n-C16:1CoA) => CoA + H+ + Hexadecenoate (n-C16:1)  (cytosol)
   Genes: WP_073177728.1

88. Fatty-acid-CoA ligase (octadecanoate transport via vectoral Co-A coupling) (FACOAL180t2pp)
   ATP [cytosol] + CoA [cytosol] + H+ [periplasm] + Octadecanoate (n-C18:0) [periplasm] => AMP [cytosol] + H+ [cytosol] + Diphosphate [cytosol] + Stearoyl-CoA (n-C18:0CoA) [cytosol]
   Genes: WP_073178029.1

89. Fatty-acid-CoA ligase (octadecenoate transport via vectoral Co-A coupling) (FACOAL181t2pp)
   ATP [cytosol] + CoA [cytosol] + H+ [periplasm] + Octadecenoate (n-C18:1) [periplasm] => AMP [cytosol] + H+ [cytosol] + Octadecenoyl-CoA (n-C18:1CoA) [cytosol] + Diphosphate [cytosol]
   Genes: WP_073178029.1

90. Fatty-acid-CoA ligase (hexanoate transport via vectoral Co-A coupling) (FACOAL60t2pp)
   ATP [cytosol] + CoA [cytosol] + H+ [periplasm] + Hexanoate (n-C6:0) [periplasm] => AMP [cytosol] + H+ [cytosol] + Hexanoyl-CoA (n-C6:0CoA) [cytosol] + Diphosphate [cytosol]
   Genes: WP_073178029.1

91. Glucosamine-1-phosphate N-acetyltransferase (G1PACT), EC 2.3.1.157
   Acetyl-CoA + D-Glucosamine 1-phosphate => N-Acetyl-D-glucosamine 1-phosphate + CoA + H+  (cytosol)
   Genes: WP_073178699.1

92. UDP-N-acetylglucosamine diphosphorylase (UAGDP), EC 2.7.7.23
   N-Acetyl-D-glucosamine 1-phosphate + H+ + UTP => Diphosphate + UDP-N-acetyl-D-glucosamine  (cytosol)
   Genes: WP_073178699.1

93. UDP-N-acetylglucosamine:undecaprenylphosphate N-acetylglucosamine -1-phosphate transferase (ACGAMT)
   UDP-N-acetyl-D-glucosamine + Undecaprenyl phosphate => UMP + Undecaprenyl diphospho N-acetyl-glucosamine  (cytosol)
   Genes: WP_073178671.1

94. UDP-N-acetyl-D-mannosaminuronic acid transferase (ACMAMUT), EC 2.4.1.180
   UDP-N-acetyl-D-mannosaminouronate + Undecaprenyl diphospho N-acetyl-glucosamine => H+ + UDP + Undecaprenyl-diphospho-N-acetylglucosamine-N-acetylmannosaminuronate  (cytosol)

95. DTDP-N-4-acetamido-4,6-dideoxy-D-galactose transferase (AADDGT), EC 2.4.1.325
   DTDP-4-acetamido-4,6-dideoxy-D-galactose + Undecaprenyl-diphospho-N-acetylglucosamine-N-acetylmannosaminuronate => DTDP + H+ + Undecaprenyl-diphospho N-acetylglucosamine-N-acetylmannosaminuronate-N-acetamido-4,6-dideoxy-D-galactose  (cytosol)

96. UDP-N-acetylglucosamine 2-epimerase (UAG2E), EC 5.1.3.14
   UDP-N-acetyl-D-glucosamine <=> UDP-N-acetyl-D-mannosamine  (cytosol)
   Genes: WP_073179712.1

97. UDP-N-acetyl-D-mannosamine oxidoreductase (UACMAMO), EC 1.1.1.336
   H2O + 2 NAD+ + UDP-N-acetyl-D-mannosamine => 3 H+ + 2 NADH + UDP-N-acetyl-D-mannosaminouronate  (cytosol)
   Genes: WP_073179136.1

98. UDP-N-acetylglucosamine 1-carboxyvinyltransferase (UAGCVT), EC 2.5.1.7
   Phosphoenolpyruvate + UDP-N-acetyl-D-glucosamine => Phosphate + UDP-N-acetyl-3-O-(1-carboxyvinyl)-D-glucosamine  (cytosol)
   Genes: WP_073177352.1

99. UDP-N-acetylenolpyruvoylglucosamine reductase (UAPGR), EC 1.3.1.98
   H+ + NADPH + UDP-N-acetyl-3-O-(1-carboxyvinyl)-D-glucosamine => NADP+ + UDP-N-acetylmuramate  (cytosol)
   Genes: WP_073177363.1

100. UDP-N-acetylmuramoyl-L-alanine synthetase (UAMAS), EC 6.3.2.8
   L-Alanine + ATP + UDP-N-acetylmuramate => ADP + H+ + Phosphate + UDP-N-acetylmuramoyl-L-alanine  (cytosol)
   Genes: WP_073177141.1 or WP_073179969.1

101. UDP-N-acetylmuramoyl-L-alanyl-D-glutamate synthetase (UAMAGS), EC 6.3.2.9
   ATP + D-Glutamate + UDP-N-acetylmuramoyl-L-alanine => ADP + H+ + Phosphate + UDP-N-acetylmuramoyl-L-alanyl-D-glutamate  (cytosol)
   Genes: WP_073180099.1

102. UDP-N-acetylmuramoyl-L-alanyl-D-glutamyl-meso-2,6-diaminopimelate synthetase (UAAGDS), EC 6.3.2.13
   Meso-2,6-Diaminoheptanedioate + ATP + UDP-N-acetylmuramoyl-L-alanyl-D-glutamate => ADP + H+ + Phosphate + UDP-N-acetylmuramoyl-L-alanyl-D-gamma-glutamyl-meso-2,6-diaminopimelate  (cytosol)
   Genes: WP_073179961.1

103. Glucose-1-phosphate thymidylyltransferase (G1PTT), EC 2.7.7.24
   DTTP + D-Glucose 1-phosphate + H+ => DTDPglucose + Diphosphate  (cytosol)
   Genes: WP_073179673.1

104. DTDPglucose 4,6-dehydratase (TDPGDH), EC 4.2.1.46
   DTDPglucose => DTDP-4-dehydro-6-deoxy-D-glucose + H2O  (cytosol)
   Genes: WP_073179163.1 or WP_073179675.1 or WP_073179741.1

105. DTDP-4-amino-4,6-dideoxy-D-glucose transaminase (TDPAGTA), EC 2.6.1.59
   DTDP-4-dehydro-6-deoxy-D-glucose + L-Glutamate => 2-Oxoglutarate + DTDP-4-amino-4,6-dideoxy-D-galactose  (cytosol)
   Genes: WP_073179158.1

106. DTDP-4-amino-4,6-dideoxy-D-glucose acetyltransferase (TDPADGAT), EC 2.3.1.210
   Acetyl-CoA + DTDP-4-amino-4,6-dideoxy-D-galactose => CoA + DTDP-4-acetamido-4,6-dideoxy-D-galactose + H+  (cytosol)

107. DTDP-4-dehydrorhamnose 3,5-epimerase (TDPDRE), EC 5.1.3.13
   DTDP-4-dehydro-6-deoxy-D-glucose => DTDP-4-dehydro-6-deoxy-L-mannose  (cytosol)
   Genes: WP_073179677.1

108. DTDP-4-dehydrorhamnose reductase (TDPDRR), EC 1.1.1.133
   DTDP-4-dehydro-6-deoxy-L-mannose + H+ + NADPH => DTDP-L-rhamnose + NADP+  (cytosol)
   Genes: WP_073178686.1

109. UTP-glucose-1-phosphate uridylyltransferase (irreversible) (GALUi), EC 2.7.7.9
   D-Glucose 1-phosphate + H+ + UTP => Diphosphate + UDPglucose  (cytosol)
   Genes: WP_073180715.1

110. UDPglucose 6-dehydrogenase (UDPGD), EC 1.1.1.22
   H2O + 2 NAD+ + UDPglucose => 3 H+ + 2 NADH + UDP-D-glucuronate  (cytosol)
   Genes: WP_073179165.1

111. Glutamine-fructose-6-phosphate transaminase (GF6PTA), EC 2.6.1.16
   D-Fructose 6-phosphate + L-Glutamine => D-Glucosamine 6-phosphate + L-Glutamate  (cytosol)
   Genes: WP_073178829.1

112. Phosphoglucosamine mutase (PGAMT), EC 5.4.2.10
   D-Glucosamine 1-phosphate <=> D-Glucosamine 6-phosphate  (cytosol)

113. Glutamate racemase (GLUR), EC 5.1.1.3
   D-Glutamate <=> L-Glutamate  (cytosol)
   Genes: WP_073177953.1

114. Murein polymerizing transglycosylase (MPTGex)
   2 Undecaprenyl-diphospho-N-acetylmuramoyl-(N-acetylglucosamine)-L-ala-D-glu-meso-2,6-diaminopimeloyl-D-ala-D-ala => 2 H+ + Two linked disacharide pentapeptide murein units (uncrosslinked, middle of chain) + 2 Undecaprenyl diphosphate  (extracellular space)
   Genes: WP_073180476.1

115. Murein crosslinking transpeptidase 1A:(A2pm->D-ala) (periplasm) (MCTP1Aex)
   Two linked disacharide pentapeptide murein units (uncrosslinked, middle of chain) => D-Alanine + Two disacharide linked murein units, pentapeptide crosslinked tetrapeptide (A2pm->D-ala) (middle of chain)  (extracellular space)
   Genes: WP_073180476.1

116. Murein crosslinking transpeptidase 1B:(A2pm->A2pm) (periplasm) (MCTP1Bex)
   Two linked disacharide pentapeptide murein units (uncrosslinked, middle of chain) => D-Alanyl-D-alanine + Two disacharide linked murein units, pentapeptide corsslinked tripeptide (A2pm->A2pm) (middle of chain)  (extracellular space)
   Genes: WP_073180476.1

117. Murein polymerizing transglycosylase 2 (three linked units) (MPTG2ex)
   Two linked disacharide pentapeptide murein units (uncrosslinked, middle of chain) + Undecaprenyl-diphospho-N-acetylmuramoyl-(N-acetylglucosamine)-L-ala-D-glu-meso-2,6-diaminopimeloyl-D-ala-D-ala => H+ + Three linked disacharide pentapeptide murein units (uncrosslinked, middle of chain) + Undecaprenyl diphosphate  (extracellular space)
   Genes: WP_073180476.1

118. Murein crosslinking transpeptidase 1A:(A2pm->D-ala) (periplasm) (MCTP2Aex)
   Three linked disacharide pentapeptide murein units (uncrosslinked, middle of chain) => 2 D-Alanine + Three disacharide linked murein units (pentapeptide crosslinked tetrapeptide (A2pm->D-ala) tetrapeptide corsslinked tetrapeptide (A2pm->D-ala)) (middle of chain)  (extracellular space)
   Genes: WP_073180476.1

119. Undecaprenyl-diphosphatase (periplasm) (UDCPDPex)
   H2O + Undecaprenyl diphosphate => H+ + Phosphate + Undecaprenyl phosphate  (extracellular space)
   Genes: WP_073179375.1

120. Undecaprenyl-diphosphatase (UDCPDP)
   H2O + Undecaprenyl diphosphate => H+ + Phosphate + Undecaprenyl phosphate  (cytosol)
   Genes: WP_073179375.1

121. Undecaprenyl phosphate 4-amino-4-deoxy L-arabinose synthase (UPLA4NT)
   Undecaprenyl phosphate + Uridine 5''-diphospho-{beta}-4-deoxy-4-amino-L-arabinose => Undecaprenyl phosphate-4-amino-4-deoxy-L-arabinose + UDP  (cytosol)
   Genes: WP_073179812.1

122. Undecaprenyl-diphosphatase (periplasm) (UDCPDPpp)
   H2O + Undecaprenyl diphosphate => H+ + Phosphate + Undecaprenyl phosphate  (periplasm)
   Genes: WP_073179375.1

123. GDP-mannose phyrophosphatase (GDPMNP), EC 3.6.1.21
   GDP-D-mannose + H2O => GMP + 2 H+ + D-Mannose 1-phosphate  (cytosol)

124. Mannose-1-phosphate guanylyltransferase (GDP) (MAN1PT2), EC 2.7.7.22
   GDP + H+ + D-Mannose 1-phosphate => GDP-D-mannose + Phosphate  (cytosol)
   Genes: WP_073178464.1 or WP_073179703.1 or WP_073180065.1